One subsystem of AGORA2 Fructobacillus tropaeoli F214 1, a genome-scale metabolic model of Fructobacillus tropaeoli F214 1, version 2.01: 13 reactions and 16 genes.

1. 5-deoxyadenosine nuclosidase
   5-Deoxyadenosine + Water → 5-deoxyribose + Adenine  (cytosol)

2. acetylornithine transaminase, EC 2.6.1.11
   N(2)-acetyl-L-ornithine + 2-Oxoglutarate ⇌ 2-acetamido-5-oxopentanoate + L-glutamate  (cytosol)
   Genes: AOQ32_RS05035

3. glutamate 5-kinase, EC 2.7.2.11
   ATP + L-glutamate → ADP + L-Glutamate 5-phosphate  (cytosol)
   Genes: AOQ32_RS01900

4. Glutamate-5-semialdehyde dehydrogenase, reversible, EC 1.2.1.41
   L-Glutamate 5-phosphate + proton + Nicotinamide adenine dinucleotide phosphate - reduced ⇌ L-Glutamate 5-semialdehyde + Nicotinamide adenine dinucleotide phosphate + hydrogenphosphate  (cytosol)
   Genes: AOQ32_RS01895

5. ornithine transacetylase, EC 2.3.1.35
   N(2)-acetyl-L-ornithine + L-glutamate ⇌ N-acetyl-L-glutamate(2-) + Ornithine  (cytosol)
   Genes: AOQ32_RS05025

6. acetylglutamate kinase, EC 2.7.2.8
   N-acetyl-L-glutamate(2-) + ATP → N-acetyl-L-gamma-glutamyl phosphate(3-) + ADP  (cytosol)
   Genes: AOQ32_RS05030

7. allophanate hydrolase, EC 3.5.1.54
   Allophanate + Water + 3 proton → 2 Carbon dioxide + 2 Ammonium  (cytosol)
   Genes: AOQ32_RS00065 and AOQ32_RS00070

8. L-Erythro-4-Hydroxyglutamate:2-Oxoglutarate Aminotransferase, EC 2.6.1.1
   2-Oxoglutarate + erythro-4-hydroxy-L-glutamate(1-) → 4-hydroxy-2-oxoglutarate(2-) + L-glutamate  (cytosol)
   Genes: AOQ32_RS00820 or AOQ32_RS00620 or AOQ32_RS00810 or AOQ32_RS00060 or AOQ32_RS00625 or AOQ32_RS04995

9. methylthioadenosine nucleosidase, EC 3.2.2.16
   5-Methylthioadenosine + Water → 5-Methylthio-D-ribose + Adenine  (cytosol)
   Genes: AOQ32_RS02520 and AOQ32_RS02520

10. L-ProlineNADP+ 5-oxidoreductase, EC 1.5.1.2
   Nicotinamide adenine dinucleotide phosphate + L-proline ⇌ 1-Pyrroline-5-carboxylate + 2 proton + Nicotinamide adenine dinucleotide phosphate - reduced  (cytosol)
   Genes: AOQ32_RS00385

11. L-ProlineNAD+ 5-Oxidoreductase, EC 1.5.1.2, 1.5.99.8
   Nicotinamide adenine dinucleotide + L-proline → 1-Pyrroline-5-carboxylate + 2 proton + Nicotinamide adenine dinucleotide - reduced  (cytosol)
   Genes: AOQ32_RS00385

12. Spermidine acetyltransferase, EC 2.3.1.57
   Acetyl-CoA + Spermidine → N(1)-acetylspermidinium(2+) + Coenzyme A + proton  (cytosol)
   Genes: AOQ32_RS05710

13. Spermidine acetyltransferase (N8), EC 2.3.1.57, 2.6.1.29
   Acetyl-CoA + Spermidine → Coenzyme A + proton + N(8)-acetylspermidinium(2+)  (cytosol)
   Genes: AOQ32_RS05710

Genes: AOQ32_RS05030, AOQ32_RS05035, AOQ32_RS00065, AOQ32_RS00070, AOQ32_RS00820, AOQ32_RS00620, AOQ32_RS00810, AOQ32_RS00060, AOQ32_RS00625, AOQ32_RS04995, AOQ32_RS01895, AOQ32_RS01900, AOQ32_RS02520, AOQ32_RS05025, AOQ32_RS00385, AOQ32_RS05710

Subsystem: Arginine and proline metabolism